EMBL GEMs Bartonella tamiae Th307: Transport, Outer Membrane Porin
Organism: Bartonella tamiae Th307
79 reactions and 3 genes.
The model file names no subsystems; reactions are grouped by the subsystem or pathway that their identifiers have in BiGG, VMH, KEGG or MetaCyc, so a group may be only a fragment of its pathway.

1. (R)-Propane-1,2-diol transport via diffusion (extracellular to periplasm) (12PPDRtex)
   (R)-Propane-1,2-diol [extracellular space] ⇌ (R)-Propane-1,2-diol [periplasm]

2. (S)-Propane-1,2-diol transport via diffusion (extracellular to periplasm) (12PPDStex)
   (S)-Propane-1,2-diol [extracellular space] ⇌ (S)-Propane-1,2-diol [periplasm]

3. LalaDgluMdap (tripeptide) transport via diffusion (extracellular to periplasm) (3PEPTtex)
   L-alanine-D-glutamate-meso-2,6-diaminoheptanedioate [extracellular space] ⇌ L-alanine-D-glutamate-meso-2,6-diaminoheptanedioate [periplasm]

4. LalaDgluMdapDala (pentapeptide) transport via diffusion (extracellular to periplasm) (4PEPTtex)
   L-alanine-D-glutamate-meso-2,6-diaminoheptanedioate-D-alanine [extracellular space] ⇌ L-alanine-D-glutamate-meso-2,6-diaminoheptanedioate-D-alanine [periplasm]

5. Acetate transport via diffusion (extracellular to periplasm) (ACtex)
   Acetate [extracellular space] ⇌ Acetate [periplasm]
   Genes: WP_008039935.1

6. Adenine transport via diffusion (extracellular to periplasm) (ADEtex)
   Adenine [extracellular space] ⇌ Adenine [periplasm]

7. Alpha-ketoglutarate transport via diffusion (extracellular to periplasm) (AKGtex)
   2-Oxoglutarate [extracellular space] ⇌ 2-Oxoglutarate [periplasm]

8. L-alanine transport via diffusion (extracellular to periplasm) (ALAtex)
   L-Alanine [extracellular space] ⇌ L-Alanine [periplasm]

9. GlcNAc-anhMurNAc transport via diffusion (extracellular to periplasm) (ANHGMtex)
   N-Acetyl-D-glucosamine(anhydrous)N-Acetylmuramic acid [extracellular space] ⇌ N-Acetyl-D-glucosamine(anhydrous)N-Acetylmuramic acid [periplasm]

10. L-arabinose transport via diffusion (extracellular to periplasm) (ARBtex)
   L-Arabinose [extracellular space] ⇌ L-Arabinose [periplasm]

11. L-asparagine transport via diffusion (extracellular to periplasm) (ASNtex)
   L-Asparagine [extracellular space] ⇌ L-Asparagine [periplasm]

12. Beta-alanine transport via diffusion (extracellular to periplasm) (BALAtex)
   Beta-Alanine [extracellular space] ⇌ Beta-Alanine [periplasm]

13. Butyrate transport via diffusion (extracellular to periplasm) (BUTtex)
   Butyrate (n-C4:0) [extracellular space] ⇌ Butyrate (n-C4:0) [periplasm]
   Genes: WP_008039935.1

14. Calcium (Ca+2) transport via diffusion (extracellular to periplasm) (CA2tex), EC 3.6.3.8
   Calcium [extracellular space] ⇌ Calcium [periplasm]
   Genes: WP_008039935.1

15. Cadmium (Cd+2) transport via diffusion (extracellular to periplasm) (CD2tex)
   Cadmium [extracellular space] ⇌ Cadmium [periplasm]
   Genes: WP_008039935.1

16. Citrate transport via diffusion (extracellular to periplasm) (CITtex)
   Citrate [extracellular space] ⇌ Citrate [periplasm]

17. Chloride (Cl-1) transport via diffusion (extracellular to periplasm) (CLtex)
   Chloride [extracellular space] ⇌ Chloride [periplasm]
   Genes: WP_008039935.1

18. CO2 transport via diffusion (extracellular to periplasm) (CO2tex)
   CO2 [extracellular space] ⇌ CO2 [periplasm]
   Genes: WP_008039935.1

19. Cobalt (Co+2) transport via diffusion (extracellular to periplasm) (COBALT2tex)
   Co2+ [extracellular space] ⇌ Co2+ [periplasm]
   Genes: WP_008039935.1

20. Copper (Cu+2) transport via diffusion (extracellular to periplasm) (CU2tex)
   Cu2+ [extracellular space] ⇌ Cu2+ [periplasm]
   Genes: WP_008039935.1

21. D-serine transport via diffusion (extracellular to periplasm) (DSERtex)
   D-Serine [extracellular space] ⇌ D-Serine [periplasm]

22. Ethanol transport via diffusion (extracellular to periplasm) (ETOHtex)
   Ethanol [extracellular space] ⇌ Ethanol [periplasm]
   Genes: WP_008039935.1

23. Formaldehyde transport via diffusion (extracellular to periplasm) (FALDtex)
   Formaldehyde [extracellular space] ⇌ Formaldehyde [periplasm]

24. Iron (II) transport via diffusion (extracellular to periplasm) (FE2tex)
   Fe2+ [extracellular space] ⇌ Fe2+ [periplasm]
   Genes: WP_008039935.1

25. Iron (III) transport via diffusion (extracellular to periplasm) (FE3tex)
   Fe3+ [extracellular space] ⇌ Fe3+ [periplasm]
   Genes: WP_008039935.1

26. Formate transport via diffusion (extracellular to periplasm) (FORtex)
   Formate [extracellular space] ⇌ Formate [periplasm]
   Genes: WP_008039935.1

27. Fumarate transport via diffusion (extracellular to periplasm) (FUMtex)
   Fumarate [extracellular space] ⇌ Fumarate [periplasm]

28. Glycero-3-phosphoethanolamine transport via diffusion (extracellular to periplasm) (G3PEtex)
   Sn-Glycero-3-phosphoethanolamine [extracellular space] ⇌ Sn-Glycero-3-phosphoethanolamine [periplasm]

29. D-gluconate transport via diffusion (extracellular to periplasm) (GLCNtex)
   D-Gluconate [extracellular space] ⇌ D-Gluconate [periplasm]

30. D-glucuronat transport via diffusion (extracellular to periplasm) (GLCURtex)
   D-Glucuronate [extracellular space] ⇌ D-Glucuronate [periplasm]
   Genes: WP_008039935.1

31. L-glutamine transport via diffusion (extracellular to periplasm) (GLNtex)
   L-Glutamine [extracellular space] ⇌ L-Glutamine [periplasm]

32. Glycine betaine transport via diffusion (extracellular to periplasm) (GLYBtex)
   Glycine betaine [extracellular space] ⇌ Glycine betaine [periplasm]

33. Glycerol transport via diffusion (extracellular to periplasm) (GLYCtex)
   Glycerol [extracellular space] ⇌ Glycerol [periplasm]
   Genes: WP_008039935.1

34. Glycine transport via diffusion (extracellular to periplasm) (GLYtex)
   Glycine [extracellular space] ⇌ Glycine [periplasm]

35. H2O transport via diffusion (extracellular to periplasm) (H2Otex)
   H2O [extracellular space] ⇌ H2O [periplasm]
   Genes: WP_008037421.1 or WP_008039935.1 (can also be spontaneous)

36. H2s transport via diffusion (extracellular to periplasm) (H2Stex)
   Hydrogen sulfide [extracellular space] ⇌ Hydrogen sulfide [periplasm]

37. Hydrogen transport via diffusion (extracellular to periplasm) (H2tex)
   H2 [extracellular space] ⇌ H2 [periplasm]
   Genes: WP_008039935.1

38. Mercury (Hg+2) transport via diffusion (extracellular to periplasm) (HG2tex)
   Hg2+ [extracellular space] ⇌ Hg2+ [periplasm]

39. Proton transport via diffusion (extracellular to periplasm) (Htex)
   H+ [extracellular space] ⇌ H+ [periplasm]
   Genes: WP_008039935.1

40. Hexanoate transport via diffusion (extracellular to periplasm) (HXAtex)
   Hexanoate (n-C6:0) [extracellular space] ⇌ Hexanoate (n-C6:0) [periplasm]

41. Hypoxanthine transport via diffusion (extracellular to periplasm) (HYXNtex)
   Hypoxanthine [extracellular space] ⇌ Hypoxanthine [periplasm]
   Genes: WP_008039935.1

42. Citrate transport via diffusion extracellular to periplasm (ICITtex)
   Isocitrate [extracellular space] ⇌ Isocitrate [periplasm]

43. L-isoleucine transport via diffusion (extracellular to periplasm) (ILEtex)
   L-Isoleucine [extracellular space] ⇌ L-Isoleucine [periplasm]
   Genes: WP_008039935.1

44. Indole transport via diffusion (extracellular to periplasm) (INDOLEtex)
   Indole [extracellular space] ⇌ Indole [periplasm]

45. Potassium transport via diffusion (extracellular to periplasm) (Ktex)
   Potassium [extracellular space] ⇌ Potassium [periplasm]
   Genes: WP_008039935.1

46. L-leucine transport via diffusion (extracellular to periplasm) (LEUtex)
   L-Leucine [extracellular space] ⇌ L-Leucine [periplasm]
   Genes: WP_008039935.1

47. L-lysine transport via diffusion (extracellular to periplasm) (LYStex)
   L-Lysine [extracellular space] ⇌ L-Lysine [periplasm]
   Genes: WP_008039935.1

48. D-Malate transport via diffusion (extracellular to periplasm) (MALDtex)
   D-Malate [extracellular space] ⇌ D-Malate [periplasm]

49. Melibiose transport via diffusion (extracellular to periplasm) (MELIBtex)
   Melibiose [extracellular space] ⇌ Melibiose [periplasm]

50. Methanol transport via diffusion (extracellular to periplasm) (MEOHtex)
   Methanol [extracellular space] ⇌ Methanol [periplasm]
   Genes: WP_008039935.1

51. L-methionine transport via diffusion (extracellular to periplasm) (METtex)
   L-Methionine [extracellular space] ⇌ L-Methionine [periplasm]

52. Magnesium (Mg+2) transport via diffusion (extracellular to periplasm) (MG2tex)
   Magnesium [extracellular space] ⇌ Magnesium [periplasm]
   Genes: WP_008039935.1

53. Manganese (Mn+2) transport via diffusion (extracellular to periplasm) (MNtex)
   Mn2+ [extracellular space] ⇌ Mn2+ [periplasm]
   Genes: WP_008039935.1

54. Molybdate transport via diffusion (extracellular to periplasm) (MOBDtex)
   Molybdate [extracellular space] ⇌ Molybdate [periplasm]
   Genes: WP_008039935.1

55. Sodium transport via diffusion (extracellular to periplasm) (NAtex)
   Sodium [extracellular space] ⇌ Sodium [periplasm]
   Genes: WP_008039935.1

56. Ammonia transport via diffusion (extracellular to periplasm) (NH4tex)
   Ammonium [extracellular space] ⇌ Ammonium [periplasm]
   Genes: WP_008039935.1 (can also be spontaneous)

57. Nickel transport via diffusion (extracellular to periplasm) (NI2tex)
   Nickel [extracellular space] ⇌ Nickel [periplasm]
   Genes: WP_008039935.1

58. Nitrite transport via diffusion (extracellular to periplasm) (NO2tex)
   Nitrite [extracellular space] ⇌ Nitrite [periplasm]
   Genes: WP_008039935.1

59. Nitrate transport via diffusion (extracellular to periplasm) (NO3tex)
   Nitrate [extracellular space] ⇌ Nitrate [periplasm]
   Genes: WP_008039935.1

60. Oxaloacetate transport via diffusion extracellular to periplasm (OAAtex), EC 5.3.2.2
   Oxaloacetate [extracellular space] ⇌ Oxaloacetate [periplasm]

61. Orotate transport via diffusion (extracellular to periplasm) (OROTtex)
   Orotate [extracellular space] ⇌ Orotate [periplasm]

62. Phosphate transport via diffusion (extracellular to periplasm) (PItex)
   Phosphate [extracellular space] ⇌ Phosphate [periplasm]
   Genes: WP_008039935.1

63. Propionate transport via diffusion (PPAtex)
   Propionate (n-C3:0) [extracellular space] ⇌ Propionate (n-C3:0) [periplasm]
   Genes: WP_008039935.1

64. Phosphonate transport via diffusion (extracellular to periplasm) (PPTtex)
   Phosphonate [extracellular space] ⇌ Phosphonate [periplasm]

65. L-Prolinylglycine transport via diffusion (extracellular to periplasm) (PROGLYtex)
   L-Prolinylglycine [extracellular space] ⇌ L-Prolinylglycine [periplasm]

66. Putrescine transport via diffusion (extracellular to periplasm) (PTRCtex)
   Putrescine [extracellular space] ⇌ Putrescine [periplasm]

67. Pyruvate transport via diffusion (extracellular to periplasm) (PYRtex)
   Pyruvate [extracellular space] ⇌ Pyruvate [periplasm]
   Genes: WP_008039935.1

68. Raffinose transport transport via diffusion extracellular to periplasm (RAFFtex)
   Raffinose [extracellular space] ⇌ Raffinose [periplasm]

69. Shikimate transport via diffusion (extracellular to periplasm) (SKMtex)
   Shikimate [extracellular space] ⇌ Shikimate [periplasm]

70. Sulfite transport via diffusion (extracellular to periplasm) (SO3tex)
   Sulfite [extracellular space] ⇌ Sulfite [periplasm]
   Genes: WP_008039935.1

71. Sulfate transport via diffusion (extracellular to periplasm) (SO4tex)
   Sulfate [extracellular space] ⇌ Sulfate [periplasm]
   Genes: WP_008039935.1

72. Succinate transport via diffusion (extracellular to periplasm) (SUCCtex)
   Succinate [extracellular space] ⇌ Succinate [periplasm]

73. Sucrose transport transport via diffusion (extracellular to periplasm) (SUCRtex)
   Sucrose [extracellular space] ⇌ Sucrose [periplasm]

74. Sucrose transport via permease (SUCtpp)
   Sucrose [periplasm] → Sucrose [cytosol]
   Genes: WP_008040196.1

75. L-tyrosine transport via diffusion (extracellular to periplasm) (TYRtex)
   L-Tyrosine [extracellular space] ⇌ L-Tyrosine [periplasm]

76. Urea transport via diffusion (extracellular to periplasm) (UREAtex)
   Urea [extracellular space] ⇌ Urea [periplasm]

77. L-valine transport via diffusion (extracellular to periplasm) (VALtex)
   L-Valine [extracellular space] ⇌ L-Valine [periplasm]
   Genes: WP_008039935.1

78. Xanthine transport via diffusion (extracellular to periplasm) (XANtex)
   Xanthine [extracellular space] ⇌ Xanthine [periplasm]

79. Zinc (Zn+2) transport via diffusion (extracellular to periplasm) (Zn2tex)
   Zinc [extracellular space] ⇌ Zinc [periplasm]
   Genes: WP_008039935.1